Organism: Oricola cellulosilytica. Proteins placed by automatic annotation (unreviewed entries).

Member: D-alanine--D-alanine ligase (EC 6.3.2.4). Genes: ddl (E0D97_06770, A0A4R0PF78)
  2 D-alanine + ATP = D-alanyl-D-alanine + ADP + phosphate + H(+) [RHEA:11224]
Member: UDP-N-acetylmuramate dehydrogenase (EC 1.3.1.98). Genes: murB (E0D97_06785, A0A4R0PCP3)
  UDP-N-acetyl-alpha-D-muramate + NADP(+) = UDP-N-acetyl-3-O-(1-carboxyvinyl)-alpha-D-glucosamine + NADPH + H(+) [RHEA:12248]
Member: glutamate racemase (EC 5.1.1.3). Genes: murI (E0D97_10760, A0A4V2MPK0)
  L-glutamate = D-glutamate [RHEA:12813]
Member: UDP-N-acetylmuramoyl-L-alanine--D-glutamate ligase (EC 6.3.2.9). Genes: murD (E0D97_06805, A0A4R0PFQ5)
  UDP-N-acetyl-alpha-D-muramoyl-L-alanine + D-glutamate + ATP = UDP-N-acetyl-alpha-D-muramoyl-L-alanyl-D-glutamate + ADP + phosphate + H(+) [RHEA:16429]
Member: UDP-N-acetylglucosamine 1-carboxyvinyltransferase (EC 2.5.1.7). Genes: murA (E0D97_06885, A0A4R0PD82)
  phosphoenolpyruvate + UDP-N-acetyl-alpha-D-glucosamine = UDP-N-acetyl-3-O-(1-carboxyvinyl)-alpha-D-glucosamine + phosphate [RHEA:18681]
Member: UDP-N-acetylmuramate--L-alanine ligase (EC 6.3.2.8). Genes: murC (E0D97_06790, A0A4R0PCP8)
  UDP-N-acetyl-alpha-D-muramate + L-alanine + ATP = UDP-N-acetyl-alpha-D-muramoyl-L-alanine + ADP + phosphate + H(+) [RHEA:23372]
Member: UDP-N-acetylmuramoyl-L-alanyl-D-glutamate--2,6-diaminopimelate ligase (EC 6.3.2.13). Genes: murE (E0D97_06820, A0A4V2MNY3)
  UDP-N-acetyl-alpha-D-muramoyl-L-alanyl-D-glutamate + meso-2,6-diaminopimelate + ATP = UDP-N-acetyl-alpha-D-muramoyl-L-alanyl-gamma-D-glutamyl-meso-2,6-diaminopimelate + ADP + phosphate + H(+) [RHEA:23676]
Member: peptidoglycan glycosyltransferase (EC 2.4.99.28). Genes: E0D97_10670 (A0A4R0PDJ5), E0D97_02865 (A0A4R0PEZ1), mtgA (E0D97_00580, A0A4R0PGD0), E0D97_08410 (A0A4V2MNQ7)
  [GlcNAc-(1->4)-Mur2Ac(oyl-L-Ala-gamma-D-Glu-L-Lys-D-Ala-D-Ala)](n)-di-trans,octa-cis-undecaprenyl diphosphate + beta-D-GlcNAc-(1->4)-Mur2Ac(oyl-L-Ala-gamma-D-Glu-L-Lys-D-Ala-D-Ala)-di-trans,octa-cis-undecaprenyl diphosphate = [GlcNAc-(1->4)-Mur2Ac(oyl-L-Ala-gamma-D-Glu-L-Lys-D-Ala-D-Ala)](n+1)-di-trans,octa-cis-undecaprenyl diphosphate + di-trans,octa-cis-undecaprenyl diphosphate + H(+) [RHEA:23708]
Member: UDP-N-acetylmuramoyl-tripeptide--D-alanyl-D-alanine ligase (EC 6.3.2.10). Genes: murF (E0D97_06815, A0A4R0PDD6)
  D-alanyl-D-alanine + UDP-N-acetyl-alpha-D-muramoyl-L-alanyl-gamma-D-glutamyl-meso-2,6-diaminopimelate + ATP = UDP-N-acetyl-alpha-D-muramoyl-L-alanyl-gamma-D-glutamyl-meso-2,6-diaminopimeloyl-D-alanyl-D-alanine + ADP + phosphate + H(+) [RHEA:28374]
Member: phospho-N-acetylmuramoyl-pentapeptide-transferase (EC 2.7.8.13). Genes: mraY (E0D97_06810, A0A4R0PD71)
  UDP-N-acetyl-alpha-D-muramoyl-L-alanyl-gamma-D-glutamyl-meso-2,6-diaminopimeloyl-D-alanyl-D-alanine + di-trans,octa-cis-undecaprenyl phosphate = di-trans,octa-cis-undecaprenyl diphospho-N-acetyl-alpha-D-muramoyl-L-alanyl-D-glutamyl-meso-2,6-diaminopimeloyl-D-alanyl-D-alanine + UMP [RHEA:28386]
Member: undecaprenyldiphospho-muramoylpentapeptide beta-N-acetylglucosaminyltransferase (EC 2.4.1.227). Genes: murG (E0D97_06795, A0A4R0PEP0)
  di-trans,octa-cis-undecaprenyl diphospho-N-acetyl-alpha-D-muramoyl-L-alanyl-D-glutamyl-meso-2,6-diaminopimeloyl-D-alanyl-D-alanine + UDP-N-acetyl-alpha-D-glucosamine = di-trans,octa-cis-undecaprenyl diphospho-[N-acetyl-alpha-D-glucosaminyl-(1->4)]-N-acetyl-alpha-D-muramoyl-L-alanyl-D-glutamyl-meso-2,6-diaminopimeloyl-D-alanyl-D-alanine + UDP + H(+) [RHEA:31227]
Other members. Genes: E0D97_17490 (A0A4R0P388), E0D97_11630 (A0A4R0P9B2), E0D97_14220 (A0A4R0PAC5), E0D97_08235 (A0A4R0PC11), E0D97_07470 (A0A4R0PD06), E0D97_07735 (A0A4R0PD52), E0D97_01305 (A0A4R0PE87), E0D97_11355 (A0A4R0PEA4), E0D97_02380 (A0A4R0PER1), E0D97_09965 (A0A4R0PFX0), E0D97_04180 (A0A4R0PG45), E0D97_01745 (A0A4R0PH34), murJ (E0D97_02400, A0A4R0PIG9), E0D97_13070 (A0A4V2MNL9), E0D97_00160 (A0A4V2MP20)

Pathway: peptidoglycan biosynthesis (cell wall biogenesis) in Oricola cellulosilytica.
